Solute transport > carrier-mediated transport > CDF superfamily > CaCA family > cation antiporter (CAX)
Actinidia chinensis, MapMan bin assignment (PLAZA 5.0)

Identifier: 24.2.9.1.1
Parent bin: Solute transport > carrier-mediated transport > CDF superfamily > CaCA family

Genes assigned to this bin (10):
- Actinidia11589
- Actinidia14202
- Actinidia14209
- Actinidia20732
- Actinidia21854
- Actinidia23244
- Actinidia27152
- Actinidia29103
- Actinidia31140
- Actinidia33814
